Tyrosine metabolism in Dyadobacter tibetensis Y620 1
Subsystem of EMBL GEMs Dyadobacter tibetensis Y620 1, a genome-scale metabolic model of Dyadobacter tibetensis Y620 1. It holds 5 reactions and 4 genes.
The model file names no subsystems; reactions are grouped by the subsystem or pathway that their identifiers have in BiGG, VMH, KEGG or MetaCyc, so a group may be only a fragment of its pathway.

1. 4 Hydroxyphenylpyruvateoxygen oxidoreductase, EC 1.13.11.27
   3-(4-Hydroxyphenyl)pyruvate + O2 → CO2 + Homogentisate  (cytosol)
   Genes: WP_025762747.1

2. Homogentisateoxygen 1 2 oxidoreductase  decyclizing, EC 1.13.11.5
   O2 + Homogentisate → H+ + 4 Maleylacetoacetate  (cytosol)

3. Maleylacetoacetate isomerase, EC 5.2.1.2
   4 Maleylacetoacetate → 4 Fumarylacetoacetate  (cytosol)

4. Fumarylacetoacetase, EC 3.7.1.2
   H2O + 4 Fumarylacetoacetate → Acetoacetate + Fumarate + H+  (cytosol)
   Genes: WP_025762749.1

5. 2-hydroxyhepta-2,4-diene-1,7-dioate isomerase
   2-Hydroxyhepta-2-4-dienedioate ⇌ 2-Oxohept-3-ene-1,7-dioate  (cytosol)
   Genes: WP_025762097.1 or WP_025763826.1